Organism: Thermohalobaculum xanthum. Proteins placed by automatic annotation (unreviewed entries).

Sub-pathway: isocitrate from oxaloacetate
Step 1 of 2: citrate synthase (unknown stereospecificity) (EC 2.3.3.16); citrate (Si)-synthase (EC 2.3.3.1). Genes: gltA (H0I76_06450, A0A8J7SBA3)
  oxaloacetate + acetyl-CoA + H2O = citrate + CoA + H(+) [RHEA:16845]
Step 2 of 2: aconitate hydratase (EC 4.2.1.3); 2-methylisocitrate dehydratase (EC 4.2.1.99). Genes: acnA (H0I76_07765, A0A8J7M6E2)
  citrate = D-threo-isocitrate [RHEA:10336]
  (2S,3R)-3-hydroxybutane-1,2,3-tricarboxylate = 2-methyl-cis-aconitate + H2O [RHEA:17941]

Sub-pathway: succinate from succinyl-CoA (ligase route)
Step 1 of 1: succinate--CoA ligase (ADP-forming) (EC 6.2.1.5); succinate--CoA ligase (GDP-forming) (EC 6.2.1.4). Genes: sucD (H0I76_15965, A0A8J7MAB8)
  succinate + ATP + CoA = succinyl-CoA + ADP + phosphate [RHEA:17661]
  GTP + succinate + CoA = succinyl-CoA + GDP + phosphate [RHEA:22120]
Step 1 of 1: succinate--CoA ligase (ADP-forming) (EC 6.2.1.5); succinate--CoA ligase (GDP-forming) (EC 6.2.1.4); malate--CoA ligase (EC 6.2.1.9). Genes: sucC (H0I76_15970, A0A8J7SG89)
  succinate + ATP + CoA = succinyl-CoA + ADP + phosphate [RHEA:17661]
  GTP + succinate + CoA = succinyl-CoA + GDP + phosphate [RHEA:22120]
  (S)-malate + ATP + CoA = (S)-malyl-CoA + ADP + phosphate [RHEA:26193]

Sub-pathway: fumarate from succinate (eukaryal route)
Step 1 of 1: succinate dehydrogenase (EC 1.3.5.1). Genes: H0I76_16055 (A0A8J7MAH3), H0I76_16045 (A0A8J7SG94)
  a quinone + succinate = fumarate + a quinol [RHEA:40523]

Sub-pathway: (S)-malate from fumarate
Step 1 of 1: fumarate hydratase (EC 4.2.1.2). Genes: fumC (H0I76_15780, A0A8J7MAT0)
  (S)-malate = fumarate + H2O [RHEA:12460]

Not placed at a step:
Other members. Genes: sdhD (H0I76_16040, A0A8J7MAC6)

Pathway: tricarboxylic acid cycle (carbohydrate metabolism) in Thermohalobaculum xanthum.
